# Photosynthesis > photophosphorylation > chlororespiration > NADH dehydrogenase-like (NDH) complex > membrane subcomplex M > component NdhD

Organism: Helianthus annuus
Source: MapMan bin assignment (PLAZA 5.0)

Genes assigned to this bin (5):
- HanXRQChr05g0152431
- HanXRQChr09g0258521
- HanXRQChr00c0690g0576761
- HanXRQCPg0580351
- HanXRQChr02g0059711

Identifier: 1.1.8.1.1.4
Parent bin: Photosynthesis > photophosphorylation > chlororespiration > NADH dehydrogenase-like (NDH) complex > membrane subcomplex M
